RNA polymerase in Acidisoma PAMC 29798

Genome GCF_030252425.1 (Alphaproteobacteria); 7 of 16 orthologous groups present.

- RpoA, DNA-directed RNA polymerase, alpha subunit/40 kD subunit (COG0202): QP803_RS18495 (WP_284944953.1, 339 aa)
- RpoB, DNA-directed RNA polymerase, beta subunit/140 kD subunit (COG0085): QP803_RS19890 (WP_284945204.1, 1393 aa)
- RpoC, DNA-directed RNA polymerase, beta' subunit/160 kD subunit (COG0086): QP803_RS19895 (WP_284945206.1, 1387 aa)
- RpoD, DNA-directed RNA polymerase, sigma subunit (sigma70/sigma32) (COG0568): QP803_RS08550 (WP_284947346.1, 302 aa), QP803_RS12685 (WP_284943841.1, 650 aa)
- RpoE, DNA-directed RNA polymerase specialized sigma subunit, sigma24 family (COG1595): QP803_RS01750 (WP_284945961.1, 175 aa), QP803_RS09740 (WP_284947568.1, 223 aa), QP803_RS12040 (WP_284943716.1, 272 aa), QP803_RS12225 (WP_284943753.1, 174 aa), QP803_RS15005 (WP_284944283.1, 184 aa), QP803_RS16165 (WP_284944498.1, 195 aa)
- RpoN, DNA-directed RNA polymerase specialized sigma subunit, sigma54 homolog (COG1508): QP803_RS17945 (WP_284944847.1, 505 aa)
- RpoZ, DNA-directed RNA polymerase, subunit K/omega (COG1758): QP803_RS13355 (WP_284943960.1, 133 aa)
Not found in this genome: RpoE (COG3343), RpoEps (COG5503), RpoF (COG1460), FliA (COG1191), RPB5 (COG2012), RPB7 (COG1095), RPB9 (COG1594), RPB11 (COG1761), RPC10 (COG1996)
